Lipids in Planomicrobium okeanokoites Marseille P2029
Subsystem of EMBL GEMs Planomicrobium okeanokoites Marseille P2029, a genome-scale metabolic model of Planomicrobium okeanokoites Marseille P2029. It holds 6 reactions and 6 genes.
The model file names no subsystems; reactions are grouped by the subsystem or pathway that their identifiers have in BiGG, VMH, KEGG or MetaCyc, so a group may be only a fragment of its pathway.

reaction | equation | compartment | EC | gene rule | PMID
Acetyl CoA C acyltransferase  decanoyl CoA | Acetyl-CoA + Decanoyl CoA <-> 3-Oxododecanoyl-CoA + CoA | cytosol | 2.3.1.16 | WP_084242513.1 | -
Acetyl CoA C acyltransferase  dodecanoyl CoA | Acetyl-CoA + Dodecanoyl CoA n C120CoA <-> 3-Oxotetradecanoyl-CoA + CoA | cytosol | - | WP_084242513.1 | -
Acyl CoA dehydrogenase  2 methylbutnoyl CoA | O2 + 2 2-Methylbutanoyl-CoA -> 2 H2O + 2 Trans-2-Methylbut-2-enoyl-CoA | cytosol | 1.3.99.2 | WP_084242512.1 or WP_084246129.1 | -
Acyl CoA dehydrogenase  decanoyl CoA | NAD+ + Decanoyl CoA <-> Trans-Dec-2-enoyl-CoA + H+ + NADH | cytosol | 1.1.1, 1.3.99.3 | WP_084244206.1 or WP_084244208.1 | -
Acyl CoA dehydrogenase  dodecanoyl CoA | NAD+ + Dodecanoyl CoA n C120CoA <-> H+ + NADH + Trans Dodec 2 enoyl CoA | cytosol | - | WP_084244206.1 or WP_084244208.1 | -
3 hydroxyacyl CoA dehydrogenase | NAD+ + 3-Hydroxy-2-methylpropanoate -> H+ + NADH + S Methylmalonate semialdehyde | cytosol | - | WP_084242514.1 | -